Do025500.1 targets
Dichanthelium oligosanthes, PlantRegMap

Method: promoter scan with the factor's binding motif, no further support

Genes with the motif in their promoter (291):
Do015390.1, Do020834.1, Do026828.1, Do015098.1, Do025019.1, Do028353.1, Do027415.1, Do027720.1, Do028114.1, Do020706.1, Do029294.1, Do026766.1, Do020493.1, Do028639.1, Do029928.1, Do011222.1, Do014322.1, Do016961.1, Do020220.1, Do006463.1, Do004723.1, Do020283.1, Do023922.1, Do023845.1, Do023332.1,
Do027986.1, Do005838.1, Do010655.1, Do021883.1, Do003982.1, Do009860.1, Do016443.1, Do027097.1, Do023961.1, Do011519.1, Do005911.1, Do000175.1, Do028901.1, Do012606.1, Do008687.1, Do008276.1, Do001548.1, Do001858.1, Do020271.1, Do013050.1, Do006295.1, Do019178.1, Do005995.1, Do010735.1, Do012522.1,
Do019140.1, Do029188.1, Do012241.1, Do016964.1, Do025682.1, Do016471.1, Do009785.1, Do007020.1, Do008212.1, Do009622.1, Do023374.1, Do025131.1, Do022151.1, Do028097.1, Do002488.1, Do021298.1, Do005252.1, Do019476.1, Do021559.1, Do017852.1, Do019954.1, Do024955.1, Do015737.1, Do002392.1, Do020910.1,
Do011291.1, Do000276.1, Do018471.1, Do018549.1, Do019513.1, Do024464.1, Do011600.1, Do013680.1, Do007573.1, Do005105.1, Do017484.1, Do003675.1, Do016861.1, Do005076.1, Do025685.1, Do012150.1, Do000709.1, Do010607.1, Do014178.1, Do002434.1, Do004300.1, Do020619.1, Do025868.1, Do028293.1, Do016702.1,
Do027056.1, Do018465.1, Do004843.1, Do013837.1, Do017056.1, Do022018.1, Do025148.1, Do004433.1, Do017084.1, Do020474.1, Do027709.1, Do011708.1, Do028801.1, Do008348.1, Do027137.1, Do012731.1, Do008234.1, Do023329.1, Do009674.1, Do009150.1, Do003951.1, Do017329.1, Do024482.1, Do017315.1, Do002047.1,
Do014698.1, Do029296.1, Do029274.1, Do016430.1, Do001236.1, Do003931.1, Do004765.1, Do018699.1, Do028830.1, Do021914.1, Do018171.1, Do023121.1, Do023838.1, Do011901.1, Do012534.1, Do025789.1, Do008280.1, Do001366.1, Do007019.1, Do008701.1, Do029263.1, Do006810.1, Do020032.1, Do011319.1, Do013840.1,
Do019233.1, Do019500.1, Do018628.1, Do012253.1, Do008452.1, Do010282.1, Do000366.1, Do022438.1, Do028714.1, Do017753.1, Do028991.1, Do006585.1, Do016019.1, Do017549.1, Do002105.1, Do008955.1, Do010834.1, Do022148.1, Do006963.1, Do003655.1, Do019886.1, Do018455.1, Do009726.1, Do017511.1, Do010772.1,
Do015761.1, Do030019.1, Do023788.1, Do002823.1, Do022508.1, Do024680.1, Do000659.1, Do011298.1, Do029234.1, Do023760.1, Do018912.1, Do017363.1, Do000192.1, Do018990.1, Do021623.1, Do000177.1, Do008215.1, Do011985.1, Do007286.1, Do030142.1, Do021408.1, Do001913.1, Do004579.1, Do009880.1, Do012427.1,
Do011328.1, Do016378.1, Do017508.1, Do022277.1, Do013342.1, Do005649.1, Do017505.1, Do015074.1, Do028380.1, Do021389.1, Do021649.1, Do021981.1, Do022639.1, Do000599.1, Do027134.1, Do027245.1, Do027515.1, Do015100.1, Do000936.1, Do026439.1, Do026658.1, Do028680.1, Do011514.1, Do006797.1, Do005288.1,
Do015229.1, Do002861.1, Do008037.1, Do002096.1, Do025588.1, Do009113.1, Do028658.1, Do009568.1, Do024502.1, Do000340.1, Do019050.1, Do004983.1, Do017019.1, Do000889.1, Do019003.1, Do026276.1, Do016652.1, Do023018.1, Do004782.1, Do016977.1, Do025181.1, Do004152.1, Do011086.1, Do025259.1, Do024773.1,
Do017907.1, Do003456.1, Do004628.1, Do005929.1, Do004208.1, Do007911.1, Do014793.1, Do004412.1, Do011464.1, Do027501.1, Do016810.1, Do007707.1, Do013965.1, Do024079.1, Do021709.1, Do007782.1, Do019496.1, Do022836.1, Do022932.1, Do011981.1, Do008444.1, Do011277.1, Do018711.1, Do007400.1, Do020455.1,
Do012654.1, Do028961.1, Do023631.1, Do024351.1, Do002822.1, Do024052.1, Do021640.1, Do006321.1, Do002849.1, Do013316.1, Do010712.1, Do002005.1, Do019695.1, Do013768.1, Do027681.1, Do010162.1
